# Chromatin organisation > histone chaperone activities > histone chaperone (NRP)

Organism: Calamus simplicifolius
Source: MapMan bin assignment (PLAZA 5.0)

Genes assigned to this bin (9):
CALSI_Maker00002238, CALSI_Maker00039705, CALSI_Maker00024383, CALSI_Maker00024081, CALSI_Maker00040533, CALSI_Maker00036140, CALSI_Maker00031055, CALSI_Maker00047422, CALSI_Maker00012656

Identifier: 12.2.7
Parent bin: Chromatin organisation > histone chaperone activities
